MapMan bin: Chromatin organisation > post-translational histone modification > histone methylation > lysine methylation > COMPASS histone trimethylation complex > component ASH2
Species: Oryza sativa Japonica Group
Database: MapMan bin assignment (MapMan store resource 541)
Identifier: 12.3.1.1.1.1
Parent bin: Chromatin organisation > post-translational histone modification > histone methylation > lysine methylation > COMPASS histone trimethylation complex

Genes assigned to this bin (3):
- LOC4349761 (protein TRAUCO)
- LOC4351479 (protein TRAUCO)
- LOC9268228 (protein TRAUCO)
